Cell cycle organisation > cytokinesis > cell-plate formation > phragmoplastin-interacting factor (PHIP1)
Erigeron canadensis, MapMan bin assignment (PLAZA 5.0)

Identifier: 13.4.2.7
Parent bin: Cell cycle organisation > cytokinesis > cell-plate formation

Genes assigned to this bin (1):
- ECA232G2518
